A KEGG organism pathway
Organism: Staphylococcus schleiferi 2317-03 (Prokaryotes > Bacteria > Bacilli > Staphylococcus)
Genes are placed on KEGG's reference pathway by orthology. The organism may not use every step.

Reactions:
D-Glucose 1-phosphate <=> D-Glucose 6-phosphate (R08639, EC 5.4.2.2). Catalysed by phosphoglucomutase: RN70_08985.
1D-myo-Inositol 3-phosphate => myo-Inositol. 1D-myo-Inositol 3-phosphate + H2O <=> myo-Inositol + Orthophosphate (R01187, EC 3.1.3.25). Catalysed by myo-inositol-1(or 4)-monophosphatase: RN70_02935, RN70_08675.
D-Glucose => D-Glucose 6-phosphate. ATP + D-Glucose <=> ADP + D-Glucose 6-phosphate (R00299, EC 2.7.1.2). Catalysed by glucokinase: RN70_06230.

Name of this pathway: Streptomycin biosynthesis - Staphylococcus schleiferi 2317-03
KEGG pathway sscz00521
Class: Metabolism > Biosynthesis of other secondary metabolites
